Organism: Aestuariispira insulae. Proteins placed by automatic annotation (unreviewed entries).

Sub-pathway: L-ornithine and urea from L-arginine
Step 1 of 1: arginase (EC 3.5.3.1). Genes: DFP90_101223 (A0A3D9HV85)
  L-arginine + H2O = urea + L-ornithine [RHEA:20569]

Pathway: urea cycle (nitrogen metabolism) in Aestuariispira insulae.
